One subsystem of AGORA2 Corynebacterium casei LMG S 19264, a genome-scale metabolic model of Corynebacterium casei LMG S 19264, version 2.01: 18 reactions and 21 genes.

- L-aspartate + ATP => 4-Phospho-L-aspartate + ADP in the cytosol. aspartate kinase, irreversible, encoded by CCASEI_RS01685.
- L-Aspartate 4-semialdehyde + Nicotinamide adenine dinucleotide phosphate + hydrogenphosphate <=> 4-Phospho-L-aspartate + proton + Nicotinamide adenine dinucleotide phosphate - reduced in the cytosol. aspartate-semialdehyde dehydrogenase (EC 1.2.1.11), encoded by CCASEI_RS01680.
- betaine aldehyde + Water + Nicotinamide adenine dinucleotide => glycine betaine + 2 proton + Nicotinamide adenine dinucleotide - reduced in the cytosol. betaine-aldehyde dehydrogenase (EC 1.2.1.8), encoded by CCASEI_RS03545.
- betaine aldehyde + Water + Nicotinamide adenine dinucleotide phosphate => glycine betaine + 2 proton + Nicotinamide adenine dinucleotide phosphate - reduced in the cytosol. betaine-aldehyde dehydrogenase (EC 1.2.1.8), encoded by CCASEI_RS03545.
- L-homoserine + Nicotinamide adenine dinucleotide <=> L-Aspartate 4-semialdehyde + proton + Nicotinamide adenine dinucleotide - reduced in the cytosol. homoserine dehydrogenase (NADH) (EC 1.1.1.3), encoded by CCASEI_RS08750.
- L-homoserine + Nicotinamide adenine dinucleotide phosphate <=> L-Aspartate 4-semialdehyde + proton + Nicotinamide adenine dinucleotide phosphate - reduced in the cytosol. homoserine dehydrogenase (NADPH) (EC 1.1.1.3), encoded by CCASEI_RS08750.
- ATP + L-homoserine => ADP + proton + O-phosphonato-L-homoserine(2-) in the cytosol. homoserine kinase (EC 2.7.1.39), encoded by CCASEI_RS08745.
- Water + O-phosphonato-L-homoserine(2-) => hydrogenphosphate + L-threonine in the cytosol. Threonine Synthase (EC 4.2.3.1), encoded by CCASEI_RS05185.
- L-threonine <=> Acetaldehyde + Glycine in the cytosol. Threonine Aldolase (EC 4.1.2.5), encoded by CCASEI_RS00570.
- Glycine + proton + Lipoylprotein => S-Aminomethyldihydrolipoylprotein + Carbon dioxide in the cytosol. glycine-cleavage complex (EC 1.4.4.2), encoded by CCASEI_RS05265.
- S-Aminomethyldihydrolipoylprotein + 5,6,7,8-Tetrahydrofolate => Dihydrolipolprotein + 5,10-Methylenetetrahydrofolate + Ammonium in the cytosol. glycine cleavage complex (EC 2.1.2.10), encoded by CCASEI_RS05245 and CCASEI_RS05260.
- Dihydrolipolprotein + Nicotinamide adenine dinucleotide => proton + Lipoylprotein + Nicotinamide adenine dinucleotide - reduced in the cytosol. glycine-cleavage complex (EC 1.8.1.4), encoded by (CCASEI_RS03450 or CCASEI_RS02095) or (CCASEI_RS05265 and CCASEI_RS05245) or unknown genes and CCASEI_RS05245).
- L-serine + 5,6,7,8-Tetrahydrofolate <=> Glycine + Water + 5,10-Methylenetetrahydrofolate in the cytosol. Glycine Hydroxymethyltransferase, Reversible (EC 2.1.2.1), encoded by CCASEI_RS09545.
- L-threonine => 2-Oxobutanoate + Ammonium in the cytosol. L-Threonine Deaminase (EC 4.3.1.19), encoded by CCASEI_RS05620.
- 3-Phospho-D-glycerate + Nicotinamide adenine dinucleotide <=> 3-phosphonatooxypyruvate(3-) + proton + Nicotinamide adenine dinucleotide - reduced in the cytosol. 3-Phospho-D-glycerateNAD+ 2-oxidoreductase (EC 1.1.1.95), encoded by CCASEI_RS10905 or CCASEI_RS08320.
- 3-phosphonatooxypyruvate(3-) + L-glutamate => 2-Oxoglutarate + O-Phospho-L-serine in the cytosol. Phosphoserine Transaminase (EC 2.6.1.52), encoded by CCASEI_RS10225.
- Water + O-Phospho-L-serine => hydrogenphosphate + L-serine in the cytosol. Phosphoserine Phosphatase (L-Serine) (EC 3.1.3.3), encoded by CCASEI_RS11435 or CCASEI_RS01940 or CCASEI_RS02305.
- Water + O2 + Sarcosine => formaldehyde + Glycine + Hydrogen peroxide in the cytosol. sarcosine oxidase (EC 1.5.3.1), encoded by CCASEI_RS04055 and unknown gene.

Genes: CCASEI_RS01680, CCASEI_RS01685, CCASEI_RS03545, CCASEI_RS05265, CCASEI_RS05245, CCASEI_RS05260, CCASEI_RS03450, CCASEI_RS02095, CCASEI_RS09545, CCASEI_RS08750, CCASEI_RS08745, CCASEI_RS10905, CCASEI_RS08320, CCASEI_RS10225, CCASEI_RS11435, CCASEI_RS01940, CCASEI_RS02305, CCASEI_RS04055, CCASEI_RS00570, CCASEI_RS05620, CCASEI_RS05185

Subsystem: Glycine, serine, alanine, and threonine metabolism